A KEGG organism pathway
Organism: Vicugna pacos (alpaca) (Eukaryotes > Animals > Mammals > Artiodactyla)
Derived from the reference map by orthology, which does not show that the pathway is active here.

Genes:
CDK7 (102533952): cyclin-dependent kinase 7 isoform X1 [K02202; EC 2.7.11.22, 2.7.11.23]
TBPL2 (102530325): transcription initiation factor TFIID TATA-box-binding protein [K03120]
TBPL1 (102541432): transcription initiation factor TFIID TATA-box-binding protein [K03120]
TBP (102543509): transcription initiation factor TFIID TATA-box-binding protein [K03120]
GTF2I (102539644): transcription initiation factor TFII-I [K03121]
GTF2A1 (102543306): transcription initiation factor TFIIA large subunit [K03122]
116281273: transcription initiation factor TFIIA large subunit [K03122]
GTF2A2 (102525957): transcription initiation factor TFIIA small subunit [K03123]
GTF2B (102544114): transcription initiation factor TFIIB [K03124]
TAF1 (102544475): transcription initiation factor TFIID subunit 1 isoform X4 [K03125; EC 2.3.1.48, 2.7.11.1]
TAF12 (102540171): transcription initiation factor TFIID subunit 12 [K03126]
TAF13 (102542261): transcription initiation factor TFIID subunit 13 [K03127]
TAF2 (102524703): transcription initiation factor TFIID subunit 2 [K03128]
TAF4 (102530472): transcription initiation factor TFIID subunit 4 [K03129]
TAF4B (102532024): transcription initiation factor TFIID subunit 4 [K03129]
TAF5 (102536393): transcription initiation factor TFIID subunit 5 [K03130]
TAF5L (102539367): transcription initiation factor TFIID subunit 5 [K03130]
TAF6L (102533705): transcription initiation factor TFIID subunit 6 [K03131]
TAF6 (102535636): transcription initiation factor TFIID subunit 6 [K03131]
TAF7L (102538770): transcription initiation factor TFIID subunit 7 [K03132]
TAF7 (102541373): transcription initiation factor TFIID subunit 7 [K03132]
TAF10 (102537714): transcription initiation factor TFIID subunit 10 [K03134]
TAF11 (102545436): transcription initiation factor TFIID subunit 11 [K03135]
GTF2E1 (102542722): transcription initiation factor TFIIE subunit alpha [K03136]
GTF2E2 (102538043): transcription initiation factor TFIIE subunit beta [K03137]
GTF2F1 (102525693): transcription initiation factor TFIIF subunit alpha [K03138]
GTF2F2 (102528972): transcription initiation factor TFIIF subunit beta [K03139; EC 5.6.2.-]
GTF2H1 (102532199): general transcription factor IIH subunit 1 [K03141]
GTF2H2C (102536530): general transcription factor IIH subunit 2-like protein [K03142]
GTF2H3 (102526125): LOW QUALITY PROTEIN: general transcription factor IIH subunit 3 [K03143]
GTF2H4 (102538637): general transcription factor IIH subunit 4 isoform X1 [K03144]
CCNH (102534786): cyclin-H [K06634]
MNAT1 (102531672): CDK-activating kinase assembly factor MAT1 [K10842]
ERCC3 (102530917): general transcription and DNA repair factor IIH helicase subunit XPB [K10843; EC 5.6.2.4]
ERCC2 (102541391): general transcription and DNA repair factor IIH helicase subunit XPD isoform X1 [K10844; EC 5.6.2.3]
GTF2H5 (116281458): general transcription factor IIH subunit 5 [K10845]
TAF9 (102534206): transcription initiation factor TFIID subunit 9 [K14535]
TAF8 (102544216): transcription initiation factor TFIID subunit 8 [K14649]
TAF3 (102539615): transcription initiation factor TFIID subunit 3 [K14650]
TAF15 (102529653): transcription initiation factor TFIID subunit 15 [K14651]

Name of this pathway: Basal transcription factors - Vicugna pacos (alpaca)
KEGG pathway vpc03022
Class: Genetic Information Processing > Transcription
